Organism: Physcomitrium patens
Source: MapMan bin assignment (MapMan 3, cosmoss V1.6)

Genes assigned to this bin (33):
Pp1s42_177V6.1, Pp1s121_19V6.1, Pp1s15_414V6.2, Pp1s3_300V6.1, Pp1s15_414V6.1, Pp1s43_252V6.1, Pp1s42_21V6.1, Pp1s349_6V6.1, Pp1s16_64V6.1, Pp1s74_121V6.1, Pp1s123_138V6.1, Pp1s75_43V6.1, Pp1s495_6V6.1, Pp1s5_405V6.1, Pp1s148_90V6.1, Pp1s127_123V6.1, Pp1s795_4V6.1, Pp1s42_181V6.1, Pp1s387_31V6.1, Pp1s37_238V6.1, Pp1s74_129V6.1, Pp1s795_4V6.2, Pp1s33_371V6.1, Pp1s795_4V6.3, Pp1s349_5V6.1,
Pp1s148_92V6.2, Pp1s433_30V6.1, Pp1s33_371V6.2, Pp1s127_123V6.2, Pp1s104_2V6.1, Pp1s235_73V6.1, Pp1s148_92V6.1, Pp1s43_252V6.2

MapMan bin: protein > degradation > ubiquitin > ubiquitin protease
Identifier: 29.5.11.5
Parent bin: protein > degradation > ubiquitin
